2-dehydro-3-deoxy-D-gluconate degradation in Brenneria alni

Class: Carbohydrate acid metabolism. Proteins placed by automatic annotation (unreviewed entries).

Sub-pathway: D-glyceraldehyde 3-phosphate and pyruvate from 2-dehydro-3-deoxy-D-gluconate
Step 2 of 2: 2-dehydro-3-deoxy-phosphogluconate aldolase (EC 4.1.2.14); 2-dehydro-3-deoxy-phosphogluconate/2-dehydro-3-deoxy-6-phosphogalactonate aldolase (EC 4.1.2.55). Genes: BIY29_11270 (A0A421DN04)
  2-dehydro-3-deoxy-6-phospho-D-gluconate = D-glyceraldehyde 3-phosphate + pyruvate [RHEA:17089]
